MapMan bin: RNA processing > RNA 3'-end polyadenylation > Cleavage Factor II (CF-IIm) complex > Clp1 component
Species: Chondrus crispus
Database: MapMan bin assignment (Mercator4 X4, Ensembl Plants 39)
Identifier: 16.2.6.1
Parent bin: RNA processing > RNA 3'-end polyadenylation > Cleavage Factor II (CF-IIm) complex

Genes assigned to this bin (1):
- CHC_T00010077001 (pre-mRNA cleavage complex II protein Clp1, putative)
